One subsystem of Path2Models BMID000000140257, a genome-scale metabolic model of Oryzias latipes: 35 reactions and 71 genes.
The model assigns no subsystems; reactions are grouped by the KEGG pathway of their KEGG reaction, so a group may be only a fragment of its pathway. Arrows are two-way because the pipeline did not curate directions.

1. D-glyceraldehyde-3-phosphate aldose-ketose-isomerase, EC 5.3.1.1
   glycerone phosphate <=> D-glyceraldehyde 3-phosphate  (intracellular)
   Genes: tpi1b
   KEGG R01015

2. myo-Inositol:oxygen oxidoreductase, EC 1.13.99.1
   H(+) + H2O + D-glucopyranuronate <=> myo-inositol + dioxygen  (intracellular)
   Genes: miox
   KEGG R01184

3. 1D-myo-Inositol 4-phosphate phosphohydrolase, EC 3.1.3.25
   H2O + 1D-myo-inositol 4-phosphate(2-) <=> myo-inositol + phosphate  (intracellular)
   Genes: impa1 or LOC101166344 or bpnt2
   KEGG R01186

4. 1D-myo-Inositol 3-phosphate phosphohydrolase, EC 3.1.3.25
   H2O + 1D-myo-inositol 3-phosphate(2-) <=> myo-inositol + phosphate  (intracellular)
   Genes: impa1 or LOC101166344 or bpnt2
   KEGG R01187

5. 1D-myo-Inositol 1-phosphate phosphohydrolase, EC 3.1.3.25
   H2O + 1D-myo-inositol 1-phosphate(2-) <=> myo-inositol + phosphate  (intracellular)
   Genes: impa1 or LOC101166344 or bpnt2
   KEGG R01185

6. CDP-diacylglycerol:myo-inositol 3-phosphatidyltransferase, EC 2.7.8.11
   H(+) + CMP + a 1-phosphatidyl-1D-myo-inositol <=> myo-inositol + a CDP-diacylglycerol  (intracellular)
   Genes: si:ch1073-145m9.1 or cdipt
   KEGG R01802

7. Phosphatidylinositol-3,4,5-trisphosphate 3-phosphohydrolase, EC 3.1.3.67, 3.1.3.86
   H2O + 1-phosphatidyl-1D-myo-inositol 3,4,5-trisphosphate <=> 1-phosphatidyl-1D-myo-inositol 3,4-bisphosphate + phosphate  (intracellular)
   Genes: ptena or inpp5d or inppl1a or inppl1b
   KEGG R04513, R09827

8. ATP:1-phosphatidyl-1D-myo-inositol-5-phosphate 4-phosphotransferase, EC 2.7.1.149
   H(+) + 1-phosphatidyl-1D-myo-inositol 3,4-bisphosphate + ADP <=> ATP + 1-phosphatidyl-1D-myo-inositol 5-phosphate(3-)  (intracellular)
   Genes: pip4k2aa or pip4k2ca or LOC101171380
   KEGG R05803

9. ATP:1-phosphatidyl-1D-myo-inositol 3-phosphotransferase, EC 2.7.1.137
   H(+) + 1-phosphatidyl-1D-myo-inositol 5-phosphate(3-) + ADP <=> ATP + a 1-phosphatidyl-1D-myo-inositol  (intracellular)
   Genes: pik3c3 or mtm1 or pik3r5 or LOC101156504 or pik3r3b
   KEGG R03362

10. ATP:1-Phosphatidyl-1D-myo-inositol 4-phosphotransferase, EC 2.7.1.67
   H(+) + 1-phosphatidyl-1D-myo-inositol 4-phosphate + ADP <=> ATP + a 1-phosphatidyl-1D-myo-inositol  (intracellular)
   Genes: LOC101161567 or pi4kaa or pi4k2a or pi4k2b
   KEGG R03361

11. 1-Phosphatidyl-1D-myo-inositol 3-phosphate 3-phosphohydrolase, EC 3.1.3.-, 3.1.3.64
   H2O + 1-phosphatidyl-1D-myo-inositol 5-phosphate(3-) <=> a 1-phosphatidyl-1D-myo-inositol + phosphate  (intracellular)
   Genes: mtm1 or pik3c3
   KEGG R03363

12. 1-Phosphatidyl-D-myo-inositol inositolphosphohydrolase, EC 3.1.4.3, 4.6.1.13
   H2O + a 1-phosphatidyl-1D-myo-inositol <=> 1,2-diacyl-sn-glycerol + 1D-myo-inositol 1-phosphate(2-)  (intracellular)
   Genes: si:dkey-266f7.9
   KEGG R03332

13. 1-Phosphatidyl-1D-myo-inositol-4,5-bisphosphate inositoltrisphosphohydrolase, EC 3.1.4.11
   H2O + 1-phosphatidyl-1D-myo-inositol 3,4-bisphosphate <=> H(+) + 1D-myo-inositol 1,4,5-trisphosphate + 1,2-diacyl-sn-glycerol  (intracellular)
   Genes: plcb2 or plcb3 or plcb4b or plcd4b or plcg2 or plcg1 or LOC101163204 or plce1 or plcd3a or LOC101167285 or plcd1a or LOC101167946 or plcb1l or LOC101173208 or plcd4a
   KEGG R03435

14. ATP:1D-myo-inositol-1,4,5-trisphosphate 6-phosphotransferase, EC 2.7.1.151
   H(+) + 1D-myo-inositol 1,4,5,6-tetrakisphosphate(8-) + ADP <=> 1D-myo-inositol 1,4,5-trisphosphate + ATP  (intracellular)
   Genes: ipmkb
   KEGG R05800

15. D-myo-Inositol 1,3,4,5-tetrakisphosphate 3-phosphohydrolase, EC 3.1.3.62
   H2O + 1D-myo-inositol 1,3,4,5-tetrakisphosphate(8-) <=> 1D-myo-inositol 1,4,5-trisphosphate + phosphate  (intracellular)
   Genes: LOC101172268 or minpp1b
   KEGG R03434

16. ATP:1D-myo-inositol-1,4,5-trisphosphate 3-phosphotransferase, EC 2.7.1.127
   H(+) + 1D-myo-inositol 1,3,4,5-tetrakisphosphate(8-) + ADP <=> 1D-myo-inositol 1,4,5-trisphosphate + ATP  (intracellular)
   Genes: itpka or itpkcb or itpkb
   KEGG R03433

17. D-myo-Inositol-1,4,5-trisphosphate 5-phosphohydrolase, EC 3.1.3.56
   H2O + 1D-myo-inositol 1,4,5-trisphosphate <=> 1D-myo-inositol 1,4-bisphosphate(4-) + phosphate  (intracellular)
   Genes: inpp5a or inpp5jb
   KEGG R03394

18. D-myo-Inositol-1,4-bisphosphate 1-phosphohydrolase, EC 3.1.3.57
   1D-myo-inositol 1,4-bisphosphate(4-) + H2O <=> 1D-myo-inositol 4-phosphate(2-) + phosphate  (intracellular)
   Genes: inpp1
   KEGG R03393

19. D-myo-Inositol-1,3-bisphosphate 3-phosphohydrolase, EC 3.1.3.64
   1D-myo-inositol 1-phosphate(2-) + phosphate <=> D-myo-inositol (2,4) bisphosphate + H2O  (intracellular)
   Genes: mtm1
   KEGG R03330

20. ATP:1-phosphatidyl-1D-myo-inositol-3-phosphate 5-phosphotransferase, EC 2.7.1.150
   H(+) + ADP + 1-phosphatidyl-1D-myo-inositol 3,5-bisphosphate <=> ATP + 1-phosphatidyl-1D-myo-inositol 5-phosphate(3-)  (intracellular)
   Genes: pikfyve
   KEGG R05802

21. 1-phosphatidyl-1D-myo-inositol-3,4-bisphosphate 4-phosphohydrolase, EC 3.1.3.66, 3.1.3.78
   H2O + 1-phosphatidyl-1D-myo-inositol 3,4-bisphosphate <=> 1-phosphatidyl-1D-myo-inositol 5-phosphate(3-) + phosphate  (intracellular)
   Genes: LOC101166362
   KEGG R07299, R08981

22. Phosphatidyl-myo-inositol-4,5-bisphosphate 4-phosphohydrolase, EC 3.1.3.36, 3.1.3.64
   H2O + 1-phosphatidyl-1D-myo-inositol 3,4-bisphosphate <=> 1-phosphatidyl-1D-myo-inositol 4-phosphate + phosphate  (intracellular)
   Genes: inpp5e or ocrl or inpp5b or synj1 or LOC101157953 or pip5k1ca or pip5k1bb or pip5k1ba or LOC101173168 or mtm1
   KEGG R04404, R06875

23. ATP:1-phosphatidyl-1D-myo-inositol-4-phosphate 5-phosphotransferase, EC 2.7.1.154, 2.7.1.68
   H(+) + 1-phosphatidyl-1D-myo-inositol 3,4-bisphosphate + ADP <=> 1-phosphatidyl-1D-myo-inositol 4-phosphate + ATP  (intracellular)
   Genes: LOC101157953 or pip5k1ca or pip5k1bb or pip5k1ba or LOC101173168 or pik3c2a or pik3c2b or inpp5e or ocrl or inpp5b or synj1 or pik3r5 or LOC101156504 or pik3r3b
   KEGG R03469, R05795

24. ATP:1-phosphatidyl-1D-myo-inositol-4,5-bisphosphate 3-phosphotransferase, EC 2.7.1.153
   H(+) + ADP + 1-phosphatidyl-1D-myo-inositol 3,4,5-trisphosphate <=> 1-phosphatidyl-1D-myo-inositol 3,4-bisphosphate + ATP  (intracellular)
   Genes: pik3ca or pik3cd or pik3cb or LOC101168152 or pik3cg or pik3r5 or LOC101156504 or pik3r3b
   KEGG R04545

25. D-myo-Inositol 1,3,4,5-tetrakisphosphate 5-phosphohydrolase, EC 3.1.3.56
   H2O + 1D-myo-inositol 1,3,4,5-tetrakisphosphate(8-) <=> 1D-myo-inositol 1,3,4-trisphosphate(6-) + phosphate  (intracellular)
   Genes: inpp5a or inpp5jb
   KEGG R03430

26. ATP:1D-myo-inositol-1,3,4-trisphosphate 5-phosphotransferase, EC 2.7.1.134, 2.7.1.159
   H(+) + 1D-myo-inositol 1,3,4,5-tetrakisphosphate(8-) + ADP <=> ATP + 1D-myo-inositol 1,3,4-trisphosphate(6-)  (intracellular)
   Genes: itpk1b
   KEGG R03428

27. ATP:1D-myo-inositol-1,3,4-trisphosphate 6-phosphotransferase, EC 2.7.1.127, 2.7.1.134, 2.7.1.159
   H(+) + ADP + myo-inositol 1,3,4,6-tetrakisphosphate(8-) <=> ATP + 1D-myo-inositol 1,3,4-trisphosphate(6-)  (intracellular)
   Genes: itpk1b
   KEGG R03429

28. D-myo-Inositol 1,3,4-trisphosphate 1-phosphohydrolase, EC 3.1.3.57
   H2O + 1D-myo-inositol 1,3,4-trisphosphate(6-) <=> D-myo-inositol (3,4)-bisphosphate + phosphate  (intracellular)
   Genes: inpp1
   KEGG R03427

29. D-myo-Inositol-3,4-bisphosphate 4-phosphohydrolase, EC 3.1.3.66
   H2O + D-myo-inositol (3,4)-bisphosphate <=> 1D-myo-inositol 3-phosphate(2-) + phosphate  (intracellular)
   Genes: LOC101166362
   KEGG R04372

30. 1D-myo-inositol-3-phosphate lyase (isomerizing), EC 5.5.1.4
   beta-D-glucose 6-phosphate(2-) <=> 1D-myo-inositol 3-phosphate(2-)  (intracellular)
   Genes: LOC101160609
   KEGG R07324

31. ATP:1D-myo-inositol 1,3,4,5,6-pentakisphosphate 2-phosphotransferase, EC 2.7.1.158
   H(+) + 1D-myo-inositol hexakisphosphate + ADP <=> ATP + myo-inositol 1,3,4,5,6-pentakisphosphate(10-)  (intracellular)
   Genes: ippk
   KEGG R05202

32. ATP:1D-myo-inositol-1,4,5-trisphosphate 6-phosphotransferase, EC 2.7.1.134, 2.7.1.151
   H(+) + ADP + myo-inositol 1,3,4,5,6-pentakisphosphate(10-) <=> 1D-myo-inositol 1,4,5,6-tetrakisphosphate(8-) + ATP  (intracellular)
   Genes: ipmkb
   KEGG R05801

33. ATP:1D-myo-inositol-3,4,5,6-tetrakisphosphate 1-phosphotransferase, EC 2.7.1.134, 2.7.1.151
   H(+) + ADP + myo-inositol 1,3,4,5,6-pentakisphosphate(10-) <=> 1D-myo-inositol 3,4,5,6-tetrakisphosphate(8-) + ATP  (intracellular)
   Genes: itpk1b
   KEGG R03479

34. 3-Oxopropanoate:NAD+ oxidoreductase (decarboxylating, CoA-acetylating), EC 1.2.1.-, 1.2.1.18, 1.2.1.27
   CoA + 3-oxopropanoate + NAD(+) <=> NADH(2-) + CO(2) + acetyl-CoA(4-)  (intracellular)
   Genes: LOC101158320 or aldh6a1
   KEGG R00705

35. 3-Oxopropanoate:NADP+ oxidoreductase (decarboxylating, CoA-acetylating), EC 1.2.1.-, 1.2.1.18
   CO(2) + acetyl-CoA(4-) + NADPH <=> CoA + 3-oxopropanoate + NADP(+)  (intracellular)
   Genes: LOC101158320 or aldh6a1
   KEGG R00706

Genes: tpi1b, miox, LOC101158320, aldh6a1, pip4k2aa, pip4k2ca, LOC101171380, inpp5e, ocrl, inpp5b, synj1, LOC101157953, pip5k1ca, pip5k1bb, pip5k1ba, LOC101173168, mtm1, ipmkb, ptena, inpp5d, inppl1a, inppl1b, LOC101172268, minpp1b, inpp5a, inpp5jb, itpka, itpkcb, itpkb, itpk1b, inpp1, LOC101166362, LOC101160609, impa1, LOC101166344, bpnt2, LOC101161567, pi4kaa, pi4k2a, pi4k2b, pik3c2a, pik3c2b, pik3r5, LOC101156504, pik3r3b, pik3c3, plcb2, plcb3, plcb4b, plcd4b, plcg2, plcg1, LOC101163204, plce1, plcd3a, LOC101167285, plcd1a, LOC101167946, plcb1l, LOC101173208, plcd4a, si:dkey-266f7.9, ippk, pik3ca, pik3cd, pik3cb, LOC101168152, pik3cg, pikfyve, si:ch1073-145m9.1, cdipt

Subsystem: Inositol phosphate metabolism